Organism: Physcomitrium patens
Source: MapMan bin assignment (PLAZA 5.0)

Genes assigned to this bin (11):
- LOC112274754 (ammonium transporter 3 member 2)
- LOC112277267 (ammonium transporter 3 member 1)
- LOC112282136 (ammonium transporter 3 member 2)
- LOC112287994 (ammonium transporter 3 member 2)
- LOC112293069 (ammonium transporter 3 member 2)
- LOC112293740 (ammonium transporter 3 member 2)
- LOC112293833 (ammonium transporter 3 member 2)
- Pp3c12_11680
- Pp3c14_13820
- Pp3c19_2270
- Pp3c6_17000

MapMan bin: Solute transport > channels > AMT family > ammonium transporter (AMT2/3)
Identifier: 24.3.4.2
Parent bin: Solute transport > channels > AMT family
